DUMP biosynthesis in Nematocida parisii ERTm3

Class: Pyrimidine metabolism. Proteins placed by automatic annotation (unreviewed entries).

Sub-pathway: dUMP from dCTP (dUTP route)
Step 2 of 2: dUTP diphosphatase (EC 3.6.1.23). Genes: NEQG_01542 (I3EFV1)
  dUTP + H2O = dUMP + diphosphate + H(+) [RHEA:10248]
